Pathway: Human immunodeficiency virus 1 infection - Dasypus novemcinctus (nine-banded armadillo)
KEGG pathway dnm05170
Organism: Dasypus novemcinctus (nine-banded armadillo) (Eukaryotes > Animals > Mammals > other Eutheria)
Genes are placed on KEGG's reference pathway by orthology. The organism may not use every step.
Class: Human Diseases > Infectious disease: viral

## Interactions and regulation (reference wiring, genes placed by orthology)
Key: -> activation, -| inhibition, => induced expression, =| repressed expression, --- binding, -+- dissociation, ..> indirect effect, -/- lost interaction, ... state change.
FBXW11 group (FBXW11, BTRC, SKP1, CUL1, RBX1, 101437683 [SKP1]) -| CD4 (ubiquitination)
CXCR4 -> GNAI2 group (GNAI2, GNAI3, GNAI1, GNAO1); GNA11/101411610 [GNAQ]; GNB1 group (GNB1, GNB2, GNB3, GNB4, GNB5, GNG2, GNG3, GNG4, GNG5, GNG7, GNG8, GNG10, GNG11, GNG12, GNG13, GNGT1, 111760787 [GNG2])
CXCR4 -> TNF (indirect effect)
GNAI2 group -> PIK3CB group (PIK3CB, PIK3CD, PIK3CA, PIK3R3, PIK3R2, PIK3R1)
PIK3CB group -> PTK2; HRAS group (HRAS, KRAS, NRAS, 101414240 [NRAS])
PIK3CB group -> Phosphatidylinositol-3,4,5-trisphosphate
Phosphatidylinositol-3,4,5-trisphosphate -> AKT2/AKT3/AKT1
AKT2/AKT3/AKT1 -| BAD (phosphorylation)
AKT2/AKT3/AKT1 -> MTOR; NFKB1/RELA (indirect effect)
MTOR -> RPS6KB2/RPS6KB1 (phosphorylation)
NFKB1/RELA -> FOS/JUN (indirect effect)
PTK2 -> PTK2B
PTK2B --- PXN; CRK/CRKL
HRAS group -> RAF1
RAF1 -> MAP2K1/MAP2K2 (phosphorylation)
MAP2K1/MAP2K2 -> MAPK1/MAPK3 (phosphorylation)
GNA11/101411610 [GNAQ] -> PLCG1/PLCG2
PLCG1/PLCG2 -> D-myo-Inositol 1,4,5-trisphosphate; Diacylglycerol
Diacylglycerol -> PRKCA/PRKCB/PRKCG (indirect effect)
D-myo-Inositol 1,4,5-trisphosphate -> ITPR1/ITPR2/ITPR3
TNF -> TNFRSF1B
TNFRSF1B -| BCL2L1 (indirect effect)
GNB1 group -> RAC1/RAC2/RAC3
RAC1/RAC2/RAC3 -> PAK1 group (PAK1, PAK2, PAK3, PAK4, PAK5, PAK6)
PAK1 group -> LIMK1/LIMK2
LIMK1/LIMK2 -> CFL1/CFL2/101425442 [CFL]
CCR5 -> GNAI2 group; GNA11/101411610 [GNAQ]; GNB1 group
CCR5 -> TNF (indirect effect)
Calcium cation -> CALML4 group (CALML4, CALM2, CALM1, CALM3, 101430299 [CALM], 101437415 [CALM], 105744587 [CALM]); PRKCA/PRKCB/PRKCG
CALML4 group --- PPP3CC group (PPP3CC, PPP3CA, PPP3CB, PPP3R2)
PPP3CC group -> NFATC1 group (NFATC1, NFATC2, NFATC3, NFATC4) (dephosphorylation)
TLR2 -> MYD88
MYD88 -> the complex of IRAK1 + IRAK4
the complex of IRAK1 + IRAK4 -> TRAF6
TRAF6 -> the complex of MAP3K7 + TAB1 + TAB2
the complex of MAP3K7 + TAB1 + TAB2 -> CHUK/IKBKB/IKBKG
the complex of MAP3K7 + TAB1 + TAB2 -> MAPK1/MAPK3; MAPK12 group (MAPK12, MAPK11, MAPK14, MAPK13); MAPK10/MAPK8/MAPK9 (indirect effect)
MAPK12 group -> FOS/JUN
FOS/JUN => TNF
TLR4 -> MYD88
NFKB1/RELA => 101418868 [IFNA] group (101418868 [IFNA], 101419317 [IFNA], 101419758 [IFNA], 101425111 [IFNA], 101432987 [IFNA], 101447879 [IFNA]); IFNB1; TNF
Cyclic GMP-AMP -> STING1
STING1 -> TBK1
TBK1 -> IRF3 (phosphorylation)
IRF3 => 101418868 [IFNA] group; IFNB1; SAMHD1; BST2
TNF -> TNFRSF1A
TNFRSF1A -> the complex of RIPK1 + TRADD + TRAF5; the complex of FADD + TRADD
the complex of FADD + TRADD -> CASP8
CASP8 -> CASP3; BID
BID -> BAX; BAK1
BAK1 -> CYCS group (CYCS, 101413908 [CYC], 101416149 [CYC], 101433110 [CYC], 101442884 [CYC], 111759729 [CYC], 111763660 [CYC], 111764560 [CYC])
CYCS group -> CASP9
CASP9 -> CASP3
BAX -> CYCS group
the complex of RIPK1 + TRADD + TRAF5 + TRAF2 -> CHUK/IKBKB/IKBKG; MAP2K6; MAP2K7
MAP2K7 -> MAPK10/MAPK8/MAPK9 (phosphorylation)
MAPK10/MAPK8/MAPK9 -> FOS/JUN
MAP2K6 -> MAPK12 group (phosphorylation)
FASLG -> FAS
FAS -> the complex of FADD + TRADD
BAD -| BCL2
BCL2 -| BAX; BAK1
the complex of CUL4A/CUL4B + DDB1 + DCAF1 -> ATM/ATR (indirect effect)
ATM/ATR -> CHEK1 (phosphorylation)
CHEK1 -> WEE1/WEE2 (phosphorylation)
CHEK1 -| CDC25C (phosphorylation)
CDC25C -> CDK1 (dephosphorylation)
WEE1/WEE2 -| CDK1 (phosphorylation)
CD3E group (CD3E, CD3G, CD3D, CD247) -| FASLG (indirect effect)
the complex of TAP1/TAP2 + TAPBP --- the complex of PDIA3 + CALR/101439276 [CALR]
the complex of PDIA3 + CALR/101439276 [CALR] --- 101411165 [MHC1] group (101411165 [MHC1], 101411454 [MHC1], 101411831 [MHC1], 101412139 [MHC1], 101412468 [MHC1], 101412608 [MHC1], 101412902 [MHC1], 101413764 [MHC1], 101414493 [MHC1], 101415212 [MHC1], 101415391 [MHC1], 101415823 [MHC1], 101415824 [MHC1], 101418741 [MHC1], 101419419 [MHC1], 101420800 [MHC1], 101421532 [MHC1], 101422259 [MHC1], 101422560 [MHC1], 101422917 [MHC1], 101424334 [MHC1], 101424781 [MHC1], 101426756 [MHC1], 101427038 [MHC1], 101427325 [MHC1], 101428513 [MHC1], 101428809 [MHC1], 101430113 [MHC1], 101430252 [MHC1], 101432034 [MHC1], 101432742 [MHC1], 101435448 [MHC1], 101435675 [MHC1], 101437850 [MHC1], 101438484 [MHC1], 101439095 [MHC1], 101439136 [MHC1], 101439564 [MHC1], 101441690 [MHC1], 101442251 [MHC1], 101442557 [MHC1], 101442654 [MHC1], 101442691 [MHC1], 101442840 [MHC1], 101444673 [MHC1], 101444704 [MHC1], 101445227 [MHC1], 101446223 [MHC1], 101447227 [MHC1], 105744147 [MHC1], 111758663 [MHC1])
101411165 [MHC1] group --- B2M
101411165 [MHC1] group ... 101411165 [MHC1] group
101411165 [MHC1] group --- AP1B1 group (AP1B1, AP1G2, AP1G1, AP1M2, AP1M1, AP1S2, AP1S1, AP1S3)

## Genes
PIK3CB (101426945): phosphatidylinositol 4,5-bisphosphate 3-kinase catalytic subunit beta isoform [K00922; EC 2.7.1.153]
PIK3CD (101443761): phosphatidylinositol 4,5-bisphosphate 3-kinase catalytic subunit delta isoform isoform X1 [K00922; EC 2.7.1.153]
PIK3CA (101444276): phosphatidylinositol 4,5-bisphosphate 3-kinase catalytic subunit alpha isoform [K00922; EC 2.7.1.153]
PLCG1 (101411498): 1-phosphatidylinositol 4,5-bisphosphate phosphodiesterase gamma-1 [K01116; EC 3.1.4.11]
CDK1 (101414222): cyclin-dependent kinase 1 [K02087; EC 2.7.11.22, 2.7.11.23]
BAD (101414407): bcl2-associated agonist of cell death [K02158]
BAX (101432154): apoptosis regulator BAX [K02159]
BCL2 (101445333): apoptosis regulator Bcl-2 isoform X1 [K02161]
CALML4 (101412843): calmodulin-like protein 4 isoform X2 [K02183]
CALM2 (101416595): calmodulin-2 [K02183]
CALM1 (101417995): calmodulin-1 [K02183]
CALM3 (101426965): calmodulin-3 [K02183]
101430299: calmodulin-like [K02183]
101437415: calmodulin-like protein 3 [K02183]
105744587: calmodulin-like [K02183]
CASP3 (101441936): caspase-3 isoform X1 [K02187; EC 3.4.22.56]
CHEK1 (101441252): serine/threonine-protein kinase Chk1 [K02216; EC 2.7.11.1]
FADD (101415698): FAS-associated death domain protein [K02373]
NFKB1 (101437556): LOW QUALITY PROTEIN: nuclear factor NF-kappa-B p105 subunit [K02580]
PIK3R3 (101423744): phosphatidylinositol 3-kinase regulatory subunit gamma [K02649]
PIK3R2 (101433347): phosphatidylinositol 3-kinase regulatory subunit beta [K02649]
PIK3R1 (101435351): phosphatidylinositol 3-kinase regulatory subunit alpha isoform X1 [K02649]
PRKCA (101447838): protein kinase C alpha type isoform X1 [K02677; EC 2.7.11.13]
HRAS (101419480): GTPase HRas isoform X1 [K02833]
RIPK1 (101427202): receptor-interacting serine/threonine-protein kinase 1 [K02861; EC 2.7.11.1]
SKP1 (101411899): S-phase kinase-associated protein 1 [K03094]
101437683: S-phase kinase-associated protein 1 [K03094]
TNF (101420445): tumor necrosis factor [K03156]
TNFRSF1A (101431862): tumor necrosis factor receptor superfamily member 1A [K03158]
TRADD (101428737): tumor necrosis factor receptor type 1-associated DEATH domain protein [K03171]
TRAF2 (101412100): TNF receptor-associated factor 2 [K03173; EC 2.3.2.27]
TRAF6 (101438500): TNF receptor-associated factor 6 [K03175; EC 2.3.2.27]
CUL1 (101415205): LOW QUALITY PROTEIN: cullin-1 [K03347]
FBXW11 (101429650): F-box/WD repeat-containing protein 11 [K03362]
BTRC (101441891): F-box/WD repeat-containing protein 1A isoform X1 [K03362]
RBX1 (101444027): E3 ubiquitin-protein ligase RBX1 [K03868; EC 2.3.2.32]
ELOC (101415135): elongin-C [K03872]
ELOB (101444861): elongin-B [K03873]
CCR5 (101434490): C-C chemokine receptor type 5 [K04180]
CXCR4 (101440322): C-X-C chemokine receptor type 4 [K04189]
GNG12 (101419849): guanine nucleotide-binding protein G(I)/G(S)/G(O) subunit gamma-12 [K04347]
PPP3CC (101420075): LOW QUALITY PROTEIN: serine/threonine-protein phosphatase 2B catalytic subunit gamma isoform [K04348; EC 3.1.3.16]
PPP3CA (101427629): serine/threonine-protein phosphatase 2B catalytic subunit alpha isoform isoform X1 [K04348; EC 3.1.3.16]
PPP3CB (101435854): serine/threonine-protein phosphatase 2B catalytic subunit beta isoform isoform X1 [K04348; EC 3.1.3.16]
RAF1 (101421211): RAF proto-oncogene serine/threonine-protein kinase isoform X1 [K04366; EC 2.7.11.1]
MAP2K1 (101435268): dual specificity mitogen-activated protein kinase kinase 1 isoform X1 [K04368; EC 2.7.12.2]
MAP2K2 (101420546): mitogen-activated protein kinase kinase 2 [K04369; EC 2.7.12.2]
MAPK1 (101430570): mitogen-activated protein kinase 1 [K04371; EC 2.7.11.24]
MAPK3 (101435742): mitogen-activated protein kinase 3 [K04371; EC 2.7.11.24]
FOS (101431782): proto-oncogene c-Fos [K04379]
FASLG (101417353): tumor necrosis factor ligand superfamily member 6 [K04389]
FAS (101413233): tumor necrosis factor receptor superfamily member 6 isoform X1 [K04390]
RAC1 (101421086): LOW QUALITY PROTEIN: ras-related C3 botulinum toxin substrate 1 [K04392]
CASP8 (101432853): caspase-8 [K04398; EC 3.4.22.61]
CASP9 (101432519): caspase-9 [K04399; EC 3.4.22.62]
TAB1 (101412966): TGF-beta-activated kinase 1 and MAP3K7-binding protein 1 isoform X1 [K04403]
TAB2 (101447376): TGF-beta-activated kinase 1 and MAP3K7-binding protein 2 isoform X1 [K04404]
PAK1 (101435652): serine/threonine-protein kinase PAK 1 [K04409; EC 2.7.11.1]
PAK2 (101441490): serine/threonine-protein kinase PAK 2 [K04410; EC 2.7.11.1]
MAP3K7 (101416090): mitogen-activated protein kinase kinase kinase 7 isoform X1 [K04427; EC 2.7.11.25]
MAP2K7 (101420451): dual specificity mitogen-activated protein kinase kinase 7 isoform X1 [K04431; EC 2.7.12.2]
MAP2K6 (101431376): dual specificity mitogen-activated protein kinase kinase 6 [K04433; EC 2.7.12.2]
CRK (101424990): adapter molecule crk isoform X1 [K04438]
CRKL (101434926): crk-like protein isoform X1 [K04438]
MAPK10 (101416102): mitogen-activated protein kinase 10 isoform X1 [K04440; EC 2.7.11.24]
MAPK8 (101421932): mitogen-activated protein kinase 8 isoform X1 [K04440; EC 2.7.11.24]
MAPK9 (101423710): mitogen-activated protein kinase 9 [K04440; EC 2.7.11.24]
MAPK12 (101415496): mitogen-activated protein kinase 12 isoform X2 [K04441; EC 2.7.11.24]
MAPK11 (101416217): mitogen-activated protein kinase 11 isoform X1 [K04441; EC 2.7.11.24]
MAPK14 (101425795): mitogen-activated protein kinase 14 isoform X1 [K04441; EC 2.7.11.24]
MAPK13 (101426841): mitogen-activated protein kinase 13 isoform X2 [K04441; EC 2.7.11.24]
NFATC1 (101427882): LOW QUALITY PROTEIN: nuclear factor of activated T-cells, cytoplasmic 1 [K04446]
JUN (101412001): transcription factor AP-1 [K04448]
AKT2 (101419022): RAC-beta serine/threonine-protein kinase isoform X1 [K04456; EC 2.7.11.1]
AKT3 (101428799): RAC-gamma serine/threonine-protein kinase isoform X1 [K04456; EC 2.7.11.1]
AKT1 (101445813): RAC-alpha serine/threonine-protein kinase [K04456; EC 2.7.11.1]
CHUK (101429772): inhibitor of nuclear factor kappa-B kinase subunit alpha isoform X1 [K04467; EC 2.7.11.10]
GNAO1 (101423121): guanine nucleotide-binding protein G(o) subunit alpha isoform X1 [K04534]
GNB1 (101420741): guanine nucleotide-binding protein G(I)/G(S)/G(T) subunit beta-1 [K04536]
GNB2 (101426538): guanine nucleotide-binding protein G(I)/G(S)/G(T) subunit beta-2 [K04537]
GNB4 (101440883): guanine nucleotide-binding protein subunit beta-4 [K04538]
GNB5 (101413194): guanine nucleotide-binding protein subunit beta-5 [K04539]
GNG3 (101442978): guanine nucleotide-binding protein G(I)/G(S)/G(O) subunit gamma-3 [K04540]
GNG4 (101428860): guanine nucleotide-binding protein G(I)/G(S)/G(O) subunit gamma-4 [K04541]
GNG5 (111764630): guanine nucleotide-binding protein G(I)/G(S)/G(O) subunit gamma-5 [K04542]
GNG7 (101431326): guanine nucleotide-binding protein G(I)/G(S)/G(O) subunit gamma-7 [K04543]
GNG8 (111763551): guanine nucleotide-binding protein G(I)/G(S)/G(O) subunit gamma-8 [K04544]
GNG10 (111764136): guanine nucleotide-binding protein G(I)/G(S)/G(O) subunit gamma-10 [K04545]
GNG11 (101413770): guanine nucleotide-binding protein G(I)/G(S)/G(O) subunit gamma-11 [K04546]
GNG13 (101427206): guanine nucleotide-binding protein G(I)/G(S)/G(O) subunit gamma-13 [K04547]
GNGT1 (101414215): guanine nucleotide-binding protein G(T) subunit gamma-T1 [K04548]
BCL2L1 (101427892): bcl-2-like protein 1 isoform X1 [K04570]
GNAI2 (101426647): guanine nucleotide-binding protein G(i) subunit alpha-2 isoform X1 [K04630]
GNAI3 (101441349): guanine nucleotide-binding protein G(k) subunit alpha [K04630]
GNAI1 (101447951): guanine nucleotide-binding protein G(i) subunit alpha-1 isoform X2 [K04630]
101411610: guanine nucleotide-binding protein G(q) subunit alpha [K04634]
GNA11 (111765858): guanine nucleotide-binding protein G(q) subunit alpha [K04634]
RPS6KB2 (101434210): ribosomal protein S6 kinase beta-2 [K04688; EC 2.7.11.1]
RPS6KB1 (101439255): ribosomal protein S6 kinase beta-1 isoform X1 [K04688; EC 2.7.11.1]
BID (101438266): BH3-interacting domain death agonist isoform X1 [K04726]
ATM (101418100): serine-protein kinase ATM [K04728; EC 2.7.11.1]
MYD88 (101431630): LOW QUALITY PROTEIN: myeloid differentiation primary response protein MyD88 [K04729]
IRAK1 (101419116): interleukin-1 receptor-associated kinase 1 [K04730; EC 2.7.11.1]
IRAK4 (101411653): interleukin-1 receptor-associated kinase 4 isoform X1 [K04733; EC 2.7.11.1]
NFKBIA (101412730): LOW QUALITY PROTEIN: NF-kappa-B inhibitor alpha [K04734]
RELA (101417885): transcription factor p65 [K04735]
ITPR1 (101429543): inositol 1,4,5-trisphosphate receptor type 1 [K04958]
ITPR2 (101423325): inositol 1,4,5-trisphosphate receptor type 2 [K04959]
ITPR3 (101425999): inositol 1,4,5-trisphosphate receptor type 3 [K04960]
TNFRSF1B (101440631): tumor necrosis factor receptor superfamily member 1B isoform X1 [K05141]
TBK1 (101429820): serine/threonine-protein kinase TBK1 [K05410; EC 2.7.11.10]
IRF3 (101415954): interferon regulatory factor 3 [K05411]
101418868: interferon alpha [K05414]
101419317: interferon alpha [K05414]
101419758: interferon alpha [K05414]
101425111: interferon alpha [K05414]
101432987: interferon alpha [K05414]
101447879: interferon alpha [K05414]
IFNB1 (101410923): interferon beta [K05415]
TAP1 (101433457): antigen peptide transporter 1 [K05653; EC 7.4.2.14]
TAP2 (101423323): antigen peptide transporter 2 [K05654; EC 7.4.2.14]
PTK2 (101420176): focal adhesion kinase 1 isoform X1 [K05725; EC 2.7.10.2]
PAK3 (101433054): serine/threonine-protein kinase PAK 3 isoform X1 [K05733; EC 2.7.11.1]
PAK4 (101436341): serine/threonine-protein kinase PAK 4 [K05734; EC 2.7.11.1]
PAK6 (101431717): p21-activated kinase 6 [K05735; EC 2.7.11.1]
PAK5 (101418095): serine/threonine-protein kinase PAK 5 [K05736; EC 2.7.11.1]
LIMK1 (101436025): LOW QUALITY PROTEIN: LIM domain kinase 1 [K05743; EC 2.7.11.1]
LIMK2 (101418223): LIM domain kinase 2 isoform X1 [K05744; EC 2.7.11.1]
PXN (101435491): paxillin isoform X1 [K05760]
CFL1 (101420668): cofilin-1 [K05765]
CFL2 (101424238): cofilin-2 [K05765]
101425442: LOW QUALITY PROTEIN: cofilin-2-like [K05765]
PLCG2 (101428386): LOW QUALITY PROTEIN: 1-phosphatidylinositol 4,5-bisphosphate phosphodiesterase gamma-2 [K05859; EC 3.1.4.11]
CDC25C (101412555): M-phase inducer phosphatase 3 [K05867; EC 3.1.3.48]
CCNB1 (101437315): G2/mitotic-specific cyclin-B1 [K05868]
PTK2B (101440141): protein-tyrosine kinase 2-beta [K05871; EC 2.7.10.2]
PPP3R2 (101440970): calcineurin subunit B type 2 [K06268]
CD3D (101413471): T-cell surface glycoprotein CD3 delta chain [K06450]
CD3E (101421796): T-cell surface glycoprotein CD3 epsilon chain [K06451]
CD3G (101412450): T-cell surface glycoprotein CD3 gamma chain isoform X1 [K06452]
CD247 (101425248): T-cell surface glycoprotein CD3 zeta chain isoform X1 [K06453]
CD4 (101411381): T-cell surface glycoprotein CD4 isoform X1 [K06454]
WEE1 (101421775): wee1-like protein kinase isoform X1 [K06632; EC 2.7.11.1]
WEE2 (101432095): wee1-like protein kinase 2 [K06632; EC 2.7.11.1]
ATR (101424904): serine/threonine-protein kinase ATR isoform X1 [K06640; EC 2.7.11.1]
BST2 (101431570): bone marrow stromal cell antigen 2 [K06731]
101411165: MHC class I antigen [K06751]
101411454: MHC class I antigen [K06751]
101411831: MHC class I antigen [K06751]
101412139: MHC class I antigen [K06751]
101412468: MHC class I antigen [K06751]
101412608: MHC class I antigen [K06751]
101412902: MHC class I antigen [K06751]
101413764: MHC class I antigen [K06751]
101414493: MHC class I antigen [K06751]
101415212: MHC class I antigen [K06751]
101415391: MHC class I antigen [K06751]
101415823: MHC class I antigen [K06751]
101415824: MHC class I antigen [K06751]
101418741: MHC class I antigen [K06751]
101419419: MHC class I antigen [K06751]
101420800: MHC class I antigen [K06751]
101421532: MHC class I antigen [K06751]
101422259: MHC class I antigen [K06751]
101422560: MHC class I antigen [K06751]
101422917: MHC class I antigen [K06751]
101424334: MHC class I antigen [K06751]
101424781: MHC class I antigen [K06751]
101426756: MHC class I antigen [K06751]
101427038: MHC class I antigen [K06751]
101427325: MHC class I antigen [K06751]
101428513: MHC class I antigen [K06751]
101428809: MHC class I antigen [K06751]
101430113: MHC class I antigen [K06751]
101430252: MHC class I antigen [K06751]
101432034: MHC class I antigen [K06751]
101432742: MHC class I antigen [K06751]
101435448: MHC class I antigen [K06751]
101435675: MHC class I antigen [K06751]
101437850: MHC class I antigen [K06751]
101438484: MHC class I antigen [K06751]
101439095: MHC class I antigen [K06751]
101439136: MHC class I antigen [K06751]
101439564: MHC class I antigen [K06751]
101441690: MHC class I antigen [K06751]
101442251: MHC class I antigen [K06751]
101442557: MHC class I antigen [K06751]
101442654: MHC class I antigen [K06751]
101442691: MHC class I antigen [K06751]
101442840: MHC class I antigen [K06751]
101444673: MHC class I antigen [K06751]
101444704: MHC class I antigen [K06751]
101445227: MHC class I antigen [K06751]
101446223: MHC class I antigen [K06751]
101447227: MHC class I antigen [K06751]
105744147: MHC class I antigen [K06751]
111758663: MHC class I antigen [K06751]
MTOR (101434069): LOW QUALITY PROTEIN: serine/threonine-protein kinase mTOR [K07203; EC 2.7.11.1]
IKBKB (101411204): inhibitor of nuclear factor kappa-B kinase subunit beta isoform X1 [K07209; EC 2.7.11.10]
IKBKG (101439489): NF-kappa-B essential modulator isoform X1 [K07210]
GNB3 (101410636): guanine nucleotide-binding protein G(I)/G(S)/G(T) subunit beta-3 [K07825]
GNG2 (101413297): guanine nucleotide-binding protein G(I)/G(S)/G(O) subunit gamma-2 [K07826]
111760787: guanine nucleotide-binding protein G(I)/G(S)/G(O) subunit gamma-2 [K07826]
KRAS (101412233): GTPase KRas isoform X4 [K07827]
101414240: LOW QUALITY PROTEIN: GTPase NRas-like [K07828]
NRAS (101430817): GTPase NRas [K07828]
RAC2 (101443248): Ras-related C3 botulinum toxin substrate 2 [K07860]
RAC3 (101414043): ras-related C3 botulinum toxin substrate 3 [K07861]
B2M (101436907): beta-2-microglobulin [K08055]
PDIA3 (101428219): protein disulfide-isomerase A3 [K08056; EC 5.3.4.1]
CALR (101426244): calreticulin [K08057]
101439276: calreticulin [K08057]
TAPBP (101429953): tapasin [K08058]
CYCS (101413106): cytochrome c [K08738]
101413908: cytochrome c [K08738]
101416149: cytochrome c [K08738]
101433110: cytochrome c [K08738]
101442884: cytochrome c [K08738]
111759729: cytochrome c [K08738]
111763660: cytochrome c [K08738]
111764560: cytochrome c [K08738]
TRAF5 (101434084): LOW QUALITY PROTEIN: TNF receptor-associated factor 5 [K09849]
TLR2 (101421345): toll-like receptor 2 [K10159]
TLR4 (101436464): toll-like receptor 4 [K10160]
CUL4A (101419127): cullin-4A [K10609]
CUL4B (101427006): cullin-4B [K10609]
DDB1 (101444960): DNA damage-binding protein 1 [K10610]
RNF7 (101429475): RING-box protein 2 isoform X1 [K10611]
CUL5 (101417239): cullin-5 [K10612]
DCAF1 (101444798): DDB1- and CUL4-associated factor 1 [K11789; EC 2.7.11.1]
AP1G2 (101432832): LOW QUALITY PROTEIN: AP-1 complex subunit gamma-like 2 [K12391]
AP1G1 (101437099): AP-1 complex subunit gamma-1 [K12391]
AP1B1 (101444732): AP-1 complex subunit beta-1 isoform X1 [K12392]
AP1M2 (101430426): LOW QUALITY PROTEIN: AP-1 complex subunit mu-2 [K12393]
AP1M1 (101430626): AP-1 complex subunit mu-1 [K12393]
AP1S2 (101438854): AP-1 complex subunit sigma-2 isoform X1 [K12394]
AP1S1 (101445073): AP-1 complex subunit sigma-1A [K12394]
AP1S3 (101424265): AP-1 complex subunit sigma-3 [K12395]
STING1 (101434300): LOW QUALITY PROTEIN: stimulator of interferon genes protein [K12654]
BAK1 (101426878): bcl-2 homologous antagonist/killer [K14021]
NFATC2 (101417008): nuclear factor of activated T-cells, cytoplasmic 2 isoform X1 [K17332]
NFATC3 (101424450): nuclear factor of activated T-cells, cytoplasmic 3 isoform X2 [K17333]
NFATC4 (101421842): nuclear factor of activated T-cells, cytoplasmic 4 [K17334]
PRKCB (101421680): protein kinase C beta type isoform X1 [K19662; EC 2.7.11.13]
PRKCG (101447351): protein kinase C gamma type isoform X1 [K19663; EC 2.7.11.13]
CCNB2 (101413586): G2/mitotic-specific cyclin-B2 [K21770]
SAMHD1 (101424083): deoxynucleoside triphosphate triphosphohydrolase SAMHD1 [K22544; EC 3.1.5.-]
TAPBPL (101437032): tapasin-related protein [K28445]
